Organism: Aquimarina brevivitae. Proteins placed by automatic annotation (unreviewed entries).

Sub-pathway: sirohydrochlorin from precorrin-2
Step 1 of 1: precorrin-2 dehydrogenase (EC 1.3.1.76). Genes: EV197_2870 (A0A4Q7NY89)
  precorrin-2 + NAD(+) = sirohydrochlorin + NADH + 2 H(+) [RHEA:15613]

Pathway: siroheme biosynthesis (porphyrin-containing compound metabolism) in Aquimarina brevivitae.
